Fhod3
Organism: Mus musculus (translated from human by orthology)
Evidence: text mining, prediction, high-throughput screens or automatic expansion of pathway diagrams; not curated as such by hand
Identifier: Q76LL6
Protein name: FH1/FH2 domain-containing protein 3

Text-mined or predicted regulation:
1. Ar (Androgen receptor) regulates transcription of Fhod3 [HTRIdb, ReMap, DoRothEA confidence D; PMID 20610535]
2. Transcription factors without a cited paper, each regulates transcription of Fhod3: Arnt, Ascl1, Atf4, Bach2, Batf, Bcl11a, Brf2, Cebpb, Ebf1, Elf3, Erg, Foxo1, Grhl2, Hnf1b, Hoxb13, Irf4, Klf4, Mafg, Mafk, Max, Mycn, Nfic, Nfkb1, Nfkb2, Nme2, Pou4f2, Pou5f1, Prox1, Rbpj, Relb, Runx2, Runx3, Six2, Smad3, Snai2, Sox11, Tbx21, Tcf12, Terf1, Tp63, Znf143, Znf263, Znf750 [ReMap, DoRothEA confidence D]; Cebpa, Egr1, Esr1, Hnf4a, Prdm14, Runx1, Stat1, Tal1 [PAZAR, DoRothEA confidence D]; Ctcf, Foxa1, Gata2, Sox2, Tfap2c [PAZAR, ReMap, DoRothEA confidence B]; Fos, Tp73 [HOCOMOCO, ReMap, DoRothEA confidence C]; Gata3 [JASPAR, PAZAR, ReMap, DoRothEA confidence B]; Mitf [ARACNe-GTEx, ReMap, DoRothEA confidence C]; Tp53 [HOCOMOCO, PAZAR, ReMap, DoRothEA confidence B]; Vdr [JASPAR, ReMap, DoRothEA confidence C]